Organism: Thermodesulfovibrio aggregans. Proteins placed by automatic annotation (unreviewed entries).

Sub-pathway: (S)-dihydroorotate from bicarbonate
Step 1 of 3: carbamoyl-phosphate synthase (glutamine-hydrolyzing) (EC 6.3.5.5); glutaminase (EC 3.5.1.2). Genes: carA (TAGGR_11153, A0A0U9HPM8)
  hydrogencarbonate + L-glutamine + 2 ATP + H2O = carbamoyl phosphate + L-glutamate + 2 ADP + phosphate + 2 H(+) [RHEA:18633]
  L-glutamine + H2O = L-glutamate + NH4(+) [RHEA:15889]
Step 1 of 3: carbamoyl-phosphate synthase (glutamine-hydrolyzing) (EC 6.3.5.5); carbamoyl-phosphate synthase (ammonia) (EC 6.3.4.16). Genes: carB (TAGGR_11151, A0A0U9HRA0)
  hydrogencarbonate + L-glutamine + 2 ATP + H2O = carbamoyl phosphate + L-glutamate + 2 ADP + phosphate + 2 H(+) [RHEA:18633]
  hydrogencarbonate + NH4(+) + 2 ATP = carbamoyl phosphate + 2 ADP + phosphate + 2 H(+) [RHEA:18029]
Step 2 of 3: aspartate carbamoyltransferase (EC 2.1.3.2). Genes: pyrB (TAGGR_11155, A0A0U9HW48)
  carbamoyl phosphate + L-aspartate = N-carbamoyl-L-aspartate + phosphate + H(+) [RHEA:20013]
Step 3 of 3: dihydroorotase (EC 3.5.2.3). Genes: pyrC (TAGGR_11154, A0A0U9HPJ7)
  (S)-dihydroorotate + H2O = N-carbamoyl-L-aspartate + H(+) [RHEA:24296]

Sub-pathway: UMP from orotate
Step 1 of 2: orotate phosphoribosyltransferase (EC 2.4.2.10). Genes: pyrE (TAGGR_1843, A0A0U9HR74)
  orotidine 5'-phosphate + diphosphate = orotate + 5-phospho-alpha-D-ribose 1-diphosphate [RHEA:10380]
Step 2 of 2: orotidine-5'-phosphate decarboxylase (EC 4.1.1.23). Genes: pyrF (TAGGR_1840, A0A0U9HW47)
  orotidine 5'-phosphate + H(+) = UMP + CO2 [RHEA:11596]

Not placed at a step:
Member. Genes: pyrD (TAGGR_394, A0A0U9HYY3)
  (S)-dihydroorotate + A = orotate + AH2 [RHEA:18073]
Other members. Genes: pyrK (TAGGR_395, A0A0U9IB32)

Pathway: UMP biosynthesis via de novo pathway (pyrimidine metabolism) in Thermodesulfovibrio aggregans.
